Fumigatus_GEM (panAsp-GEM): Fatty acid synthesis
Organism: Aspergillus fumigatus
3 reactions and 3 genes.
The model file names no subsystems; reactions are grouped by the subsystem or pathway that their identifiers have in BiGG, VMH, KEGG or MetaCyc, so a group may be only a fragment of its pathway.

reaction | equation | compartment | EC | gene rule | PMID
acetyl-CoA:carbon-dioxide ligase (ADP-forming) | bicarbonate + ATP + acetyl-CoA => ADP + phosphate + malonyl-CoA | cytoplasm | 6.4.1.2 | AFUA_2G08670 | -
acetyl-CoA:carbon-dioxide ligase (ADP-forming) | bicarbonate + ATP + acetyl-CoA => malonyl-CoA + ADP + phosphate | mitochondrion | 6.4.1.2 | AFUA_2G09550 | -
very-long-chain (3R)-3-hydroxyacyl-CoA dehydratase | trans-octadec-2-enoyl-CoA + H2O <=> (S)-3-Hydroxyoctadecanoyl-CoA | mitochondrion | 4.2.1.134 | AFUA_4G10270 | -

Genes: AFUA_2G08670, AFUA_2G09550, AFUA_4G10270